Acetoin degradation in Phytoactinopolyspora halotolerans

Class: Ketone degradation. Proteins placed by automatic annotation (unreviewed entries).

Other members. Genes: G1H10_09215 (A0A6L9S5M4)
